Thiamine biosynthesis in Eubacterium eligens ATCC 27750

Genome GCF_000146185.1 (Clostridia); 8 of 11 orthologous groups present.

- ThiC, 4-amino-2-methyl-5-hydroxymethylpyrimidine (HMP) synthase ThiC (COG0422; EC 4.1.99.17): EUBELI_RS03405 (WP_041688006.1, 435 aa)
- ThiD, Hydroxymethylpyrimidine/phosphomethylpyrimidine kinase (COG0351; EC 2.7.1.49;EC 2.7.4.7): EUBELI_RS06780 (WP_012739629.1, 268 aa)
- ThiS, Sulfur carrier protein ThiS (COG2104): EUBELI_RS02295 (WP_041687934.1, 69 aa), EUBELI_RS03090 (WP_012738891.1, 69 aa)
- ThiE, Thiamine monophosphate synthase (COG0352; EC 2.5.1.3): EUBELI_RS02310 (WP_207643831.1, 204 aa)
- ThiI, Adenylyl- and sulfurtransferase ThiI (COG0301; EC 2.8.1.4): EUBELI_RS05620 (WP_012739395.1, 393 aa)
- ThiG, Thiazole synthase ThiGH, ThiG subunit (COG2022; EC 2.8.1.10): EUBELI_RS02300 (WP_012738727.1, 262 aa)
- ThiH, 2-iminoacetate synthase ThiH (COG1060; EC 4.1.99.19): EUBELI_RS02305 (WP_012738728.1, 419 aa)
- ThiN, Thiamine pyrophosphokinase (COG1564; EC 2.7.6.2): EUBELI_RS04430 (WP_041688069.1, 214 aa)
Not found in this genome: ThiL (COG0611), ThiM (COG2145), ThiR (COG1992)
